Organism: Saccharum spontaneum
Source: MapMan bin assignment (PLAZA 5.0)

Genes assigned to this bin (9):
Sspon.01G0030800-1A, Sspon.01G0030800-2D, Sspon.02G0004800-1A, Sspon.02G0004800-1P, Sspon.02G0004800-2D, Sspon.06G0006260-1A, Sspon.06G0006260-1P, Sspon.06G0006260-2B, Sspon.06G0006260-3D

MapMan bin: Photosynthesis > calvin cycle > ribulose-1,5-bisphosphat carboxylase/oxygenase (RuBisCo) activity > RuBisCo assembly > assembly factor (RbcX)
Identifier: 1.2.1.2.4
Parent bin: Photosynthesis > calvin cycle > ribulose-1,5-bisphosphat carboxylase/oxygenase (RuBisCo) activity > RuBisCo assembly
